Carbamoyl phosphate degradation in Anaerospora hongkongensis

Class: Metabolic intermediate metabolism. Proteins placed by automatic annotation (unreviewed entries).

Sub-pathway: CO(2) and NH(3) from carbamoyl phosphate
Step 1 of 1: carbamate kinase (EC 2.7.2.2). Genes: EV210_10359 (A0A4R1Q9J1)
  hydrogencarbonate + NH4(+) + ATP = carbamoyl phosphate + ADP + H2O + H(+) [RHEA:10152]
